Glycerolipid metabolism in Aliivibrio sp.
Subsystem of Aliivibrio_sp__S50_bc45__testmultiplegenomes_RAST_fbamodel_SEED_model (TheMEMOLab/SalmonMicrobialGenomeAtlas_SMGA), a genome-scale metabolic model of Aliivibrio sp.. It holds 3 reactions and 8 genes.
The model file names no subsystems; reactions are grouped by the subsystem or pathway that their identifiers have in BiGG, VMH, KEGG or MetaCyc, so a group may be only a fragment of its pathway.

- ATP + Glycerol → ADP + H+ + Glycerol-3-phosphate in the cytosol_0. ATP:glycerol 3-phosphotransferase (EC 2.7.1.30), encoded by Aliivibrio_sp._S50_bc45__testmultiplegenomes.RAST.CDS.3986.
- NAD + Glycerol ⇌ NADH + H+ + D-Glyceraldehyde in the cytosol_0. Glycerol:NAD+ oxidoreductase (EC 1.1.1.-, 1.1.1.1, 1.1.1.21), encoded by Aliivibrio_sp._S50_bc45__testmultiplegenomes.RAST.CDS.3663 or Aliivibrio_sp._S50_bc45__testmultiplegenomes.RAST.CDS.3660 or Aliivibrio_sp._S50_bc45__testmultiplegenomes.RAST.CDS.1655 or Aliivibrio_sp._S50_bc45__testmultiplegenomes.RAST.CDS.1469 or Aliivibrio_sp._S50_bc45__testmultiplegenomes.RAST.CDS.1742.
- H2O + NAD + D-Glyceraldehyde → NADH + 2 H+ + Glycerate in the cytosol_0. D-Glyceraldehyde:NAD+ oxidoreductase (EC 1.2.1.3), encoded by Aliivibrio_sp._S50_bc45__testmultiplegenomes.RAST.CDS.2385 or Aliivibrio_sp._S50_bc45__testmultiplegenomes.RAST.CDS.1652.